2-deoxy-D-ribose 1-phosphate degradation in Proteus myxofaciens ATCC 19692

Class: Carbohydrate degradation. Proteins placed by automatic annotation (unreviewed entries).

Sub-pathway: D-glyceraldehyde 3-phosphate and acetaldehyde from 2-deoxy-alpha-D-ribose 1-phosphate
Step 2 of 2: deoxyribose-phosphate aldolase (EC 4.1.2.4). Genes: deoC (M983_2019, A0A198FR29), deoC (M983_1231, A0A198G913)
  2-deoxy-D-ribose 5-phosphate = D-glyceraldehyde 3-phosphate + acetaldehyde [RHEA:12821]
